Flp/Tad pili in Leptodesmis sichuanensis A121

Genome GCF_021379005.1 (Cyanobacteriota); 1 of 12 orthologous groups present.

- TadD, Flp/Tad pilus assembly pilotin TadD, contains TPR repeats (COG5010): KIK02_RS01230 (WP_233745798.1, 983 aa), KIK02_RS08140 (WP_233748104.1, 279 aa), KIK02_RS11220 (WP_233748649.1, 471 aa), KIK02_RS15975 (WP_233743586.1, 548 aa), KIK02_RS18580 (WP_233744051.1, 161 aa), KIK02_RS20660 (WP_233744409.1, 919 aa), KIK02_RS22845 (WP_233744806.1, 156 aa)
Not found in this genome: CpaA (COG4960), CpaB (COG3745), CpaC (COG4964), CpaE (COG4963), CpaF (COG4962), Flp (COG3847), RcpB (COG6008), TadB (COG4965), TadC (COG2064), TadE (COG4961), TadF (COG6007)
